Clusters of the STRING functional association network
Organism: Cavia porcellus

Mixed, incl. Sine oculis-binding protein, and Proteoglycan sulfotransferase activity: INAVA, GAL3ST3, ZNF316, SOBP, MAP9, LOC100734543, ENSCPOP00000028337
Mixed, incl. Carboxyterminal post-translational modifications of tubulin, and SPATA6 family: SHE, SLC4A11, TPGS2, AGBL1, TTLL1, TBC1D19, KIAA1841, IQCG, TMEM89, ARMC9, TTLL7, HECTD3, H0VPR0_CAVPO, AGBL4, BEND5, TPGS1, TTLL10, SPATA20, DRC7, AGTPBP1, RHBDL1, FAIM, Nicn1, TTLL11, RARRES1, ROPN1L, ENSCPOP00000022015, C11orf49, LOC100730882, TTL, LRRC49, STMN4, AGBL2, ENSCPOP00000029713, Ttll5, ENSCPOP00000030124, PSPC1, FAM83E, TTLL4, KANK4, SPATA6L
Mixed, incl. Carboxyterminal post-translational modifications of tubulin, and SPATA6 family: SHE, TPGS2, TTLL1, TBC1D19, KIAA1841, IQCG, TMEM89, ARMC9, H0VPR0_CAVPO, TPGS1, TTLL10, SPATA20, DRC7, RHBDL1, FAIM, Nicn1, C11orf49, LOC100730882, TTL, LRRC49, STMN4, ENSCPOP00000029713, Ttll5, ENSCPOP00000030124, PSPC1, SPATA6L
Mixed, incl. Carboxyterminal post-translational modifications of tubulin, and SPATA6 family: TPGS2, TTLL1, TBC1D19, KIAA1841, IQCG, TMEM89, H0VPR0_CAVPO, TPGS1, SPATA20, RHBDL1, FAIM, Nicn1, C11orf49, LOC100730882, TTL, LRRC49, STMN4, ENSCPOP00000029713, Ttll5, ENSCPOP00000030124, SPATA6L
Mixed, incl. Carboxyterminal post-translational modifications of tubulin, and Rab-GTPase-TBC domain: TPGS2, TTLL1, TBC1D19, KIAA1841, TMEM89, TPGS1, RHBDL1, Nicn1, C11orf49, LOC100730882, TTL, LRRC49, STMN4, ENSCPOP00000029713, ENSCPOP00000030124
Mixed, incl. Protein polyglutamylation, and Rab-GTPase-TBC domain: TPGS2, TTLL1, TBC1D19, KIAA1841, TPGS1, Nicn1, C11orf49, TTL, LRRC49, STMN4
Protein polyglutamylation, and Protein serine/threonine phosphatase inhibitor activity: TPGS2, TTLL1, TPGS1, Nicn1, LRRC49
Mixed, incl. SPATA6 family, and Thioredoxin-like: IQCG, H0VPR0_CAVPO, SPATA20, FAIM, Ttll5, SPATA6L
Mixed, incl. Protein polyglycylation, and NOPS: SHE, ARMC9, TTLL10, DRC7, PSPC1
Mixed, incl. Zinc carboxypeptidase, and Protein-glutamic acid ligase activity: SLC4A11, AGBL1, TTLL7, AGTPBP1, TTLL11, RARRES1, ROPN1L, AGBL2, FAM83E, TTLL4, KANK4
Cytosolic aminopeptidase 1/4, and KN motif: SLC4A11, AGBL1, AGTPBP1, TTLL4, KANK4
Mixed, incl. DBB domain, and RTP801-like: FSD2, PIK3AP1, DDIT4L, ENSCPOP00000027988, DAPP1
Mixed, incl. Insulin-like growth factor-binding protein family 1-6, chordata, and Zn_pept: CPN1, IGFBP1, CHGB, CPB2, CPD, FAM13C, PTPRN, PCSK2, AEBP1, PCSK1N, IGFBP4, H0VCK8_CAVPO, CPXM2, PCSK1, TAOK1, SCG3, CHGA, SPP2, PAPPA, CPE, CPZ, TMEM219, IGFBP2, TAOK3, TRIL, C11orf96, KDF1, LOC100724738, IGFBP3, SCG5, IGFALS, SCG2, CPN2, IGFBP6, IGFBP5, TAOK2, C1orf210, ST7L, Mia, IGF1
Mixed, incl. Zn_pept, and Chromogranin A/B/C: CPN1, CHGB, CPB2, CPD, FAM13C, PTPRN, PCSK2, AEBP1, PCSK1N, H0VCK8_CAVPO, CPXM2, PCSK1, SCG3, CHGA, CPE, CPZ, TRIL, SCG5, SCG2, CPN2, Mia
Mixed, incl. Chromogranin A/B/C, and Zn_pept: CPN1, CHGB, CPB2, CPD, PTPRN, PCSK2, PCSK1N, PCSK1, SCG3, CHGA, CPE, CPZ, TRIL, SCG5, SCG2, CPN2
Mixed, incl. Chromogranin A/B/C, and Insulin processing: CHGB, PTPRN, PCSK2, SCG3, CHGA, SCG5, SCG2
Zn_pept: CPN1, CPB2, CPE, CPZ, CPN2
G protein-coupled glutamate receptor signaling pathway, and Lebercilin-like: GRM4, GRM6, GRM1, Homer3, LCA5, GRM2, GRM5, GRM3, HOMER2, H0VVC7_CAVPO, GRM7, LOC100734246, H0WA79_CAVPO, LOC100716890, AGAP2, ENSCPOP00000028569, ENSCPOP00000030659, HOMER1
Mixed, incl. Insulin-like growth factor-binding protein family 1-6, chordata, and Insulin-like growth factor ternary complex: IGFBP1, IGFBP4, TAOK1, SPP2, PAPPA, TMEM219, IGFBP2, TAOK3, C11orf96, KDF1, LOC100724738, IGFBP3, IGFALS, IGFBP6, IGFBP5, TAOK2, C1orf210, ST7L, IGF1
Mixed, incl. Insulin-like growth factor-binding protein family 1-6, chordata, and Insulin-like growth factor ternary complex: IGFBP1, IGFBP4, TAOK1, SPP2, PAPPA, TMEM219, IGFBP2, TAOK3, IGFBP3, IGFALS, IGFBP6, IGFBP5, TAOK2, IGF1
Insulin-like growth factor binding protein complex: PAPPA, IGFBP3, IGFALS, IGFBP6, IGFBP5, IGF1
G protein-coupled glutamate receptor signaling pathway: GRM4, GRM6, GRM1, GRM2, GRM5, GRM3, HOMER2, GRM7, H0WA79_CAVPO, AGAP2, ENSCPOP00000028569, ENSCPOP00000030659, HOMER1
Mixed, incl. CD225/Dispanin family, and GSG1-like: GSG1, Rasgef1b, SYNDIG1, ANKRD13B, CCDC196, SHISA2, FRMD8, GSG1L, SYNDIG1L, ANKRD13A, FAM124B, TMEM108, SEZ6L2, SCAPER, RCN2, SHISA7, C12orf43, TMEM233, TMEM25, Prrt1, TMEM91
Mixed, incl. Interferon-induced transmembrane protein, and GPCR-chaperone: Rasgef1b, ANKRD13B, FRMD8, SYNDIG1L, ANKRD13A, TMEM108, SEZ6L2, C12orf43, TMEM233, TMEM25, TMEM91
Interferon-induced transmembrane protein, and GPCR-chaperone: ANKRD13B, SEZ6L2, TMEM233, TMEM25, TMEM91
GPCR, family 3, metabotropic glutamate receptor: GRM4, GRM2, GRM3, GRM7, H0WA79_CAVPO
Mixed, incl. GSG1-like, and Shisa family: GSG1, SYNDIG1, CCDC196, SHISA2, GSG1L, FAM124B, SCAPER, RCN2, SHISA7, Prrt1
GSG1-like, and CD225/Dispanin family: GSG1, SYNDIG1, CCDC196, GSG1L, Prrt1
Mostly uncharacterized, incl. AKNA domain, and ALMS motif: TMEM267, AKIP1, DZANK1, ZNF385C, CCDC88C, TMEM234, C5orf34, LRRC24, ZNF185, LEXM, AKNA, CEP295, ZNF133, C8orf82, TLDC2
Mixed, incl. TLDc domain, and Zinc finger domain: DZANK1, TMEM234, LRRC24, ZNF185, ZNF133, TLDC2
Mixed, incl. AKNA domain, and ALMS motif: AKIP1, ZNF385C, CCDC88C, LEXM, AKNA, CEP295
Mixed, incl. Rap/Ran-GAP domain, and FAM76 protein: RALGAPA2, DRAM2, CRYZ, EI24, TBRG1, H0VDM0_CAVPO, GLYAT, DYRK1B, GARNL3, RALGAPB, FAM117A, RNF169, WDR27, FAM76B, FAM53B, DYRK1A, GLCCI1, DCAF7, FAM53C, NKIRAS1, MSMP, KIAA0232, FAM76A, LZTS2, RALGAPA1, SIPA1L1, NKIRAS2, LOC100725009, LZTS1, SIPA1L2, TMEM35A
Mixed, incl. Ral protein signal transduction, and Fez1: RALGAPA2, DRAM2, GLYAT, RALGAPB, WDR27, NKIRAS1, LZTS2, RALGAPA1, SIPA1L1, NKIRAS2, LOC100725009, LZTS1, SIPA1L2, TMEM35A
Mixed, incl. Fez1, and C-terminal domain of SPAR protein: DRAM2, WDR27, LZTS2, SIPA1L1, LZTS1, SIPA1L2, TMEM35A
Ral protein signal transduction: RALGAPA2, RALGAPB, NKIRAS1, RALGAPA1, NKIRAS2
Mixed, incl. FAM76 protein, and Protein Family FAM117: DYRK1B, FAM117A, RNF169, FAM76B, FAM53B, DYRK1A, GLCCI1, DCAF7, FAM53C, MSMP, FAM76A
Dual specificity tyrosine-phosphorylation-regulated kinase 1A/1B, catalytic domain, and Family of FAM53: DYRK1B, RNF169, DYRK1A, DCAF7, FAM53C
Mixed, incl. Cartilage homeostasis, and Embryonic body morphogenesis: CYTL1, OR14J1, Znf281, LOC100716592, TMEM100
Mixed, incl. Transcriptional regulation of granulopoiesis, and Transcription factor GATA: MYOCD, TAL1, TBX3, Gata4, ERG, GATA1, GATA3, ELK1, NKX2-3, GATA2, PAX5, LDB1, H0VHS7_CAVPO, ELK4, CEBPE, ZFPM2, TBX5, MYB, ETS2, ZFPM1, SPI1, GFI1B, SRF, Cebpa, NKX2-5, CEBPB, TBX21, CBFA2T3, RUNX1, RUNX1T1, RUNX2, GATA5, LMCD1, ETS1, LMO2, RUNX3, LYL1, ELK3, Spib, HAND2
Mixed, incl. Transcriptional regulation of granulopoiesis, and Runt domain: TAL1, ERG, GATA1, GATA3, ELK1, GATA2, PAX5, LDB1, H0VHS7_CAVPO, ELK4, CEBPE, MYB, ETS2, ZFPM1, SPI1, GFI1B, SRF, Cebpa, CEBPB, TBX21, CBFA2T3, RUNX1, RUNX1T1, RUNX2, ETS1, LMO2, RUNX3, LYL1, ELK3, Spib
